Phytohormone action > auxin > perception and signal transduction > signal mediator (ARF7/ARF19)
Brassica rapa, MapMan bin assignment (PLAZA 5.0)

Identifier: 11.2.2.4
Parent bin: Phytohormone action > auxin > perception and signal transduction

Genes assigned to this bin (4):
BraA10t44006Z, BraA08t34928Z, BraA02t05592Z, BraA06t24650Z
